NAD Metabolism in Zhongshania aliphaticivorans SM2
Subsystem of EMBL GEMs Zhongshania aliphaticivorans SM2, a genome-scale metabolic model of Zhongshania aliphaticivorans SM2. It holds 4 reactions and 3 genes.
The model file names no subsystems; reactions are grouped by the subsystem or pathway that their identifiers have in BiGG, VMH, KEGG or MetaCyc, so a group may be only a fragment of its pathway.

reaction | equation | compartment | EC | gene rule | PMID
NADS2: Nicotinate-mononucleotide adenylyltransferase | ATP + Deamino-NAD+ + L-Glutamine + H2O → AMP + L-Glutamate + H+ + NAD+ + Diphosphate | cytosol | 6.3.5.1 | AZF00_RS14160 [WP_008251452_1] | -
NMNHYD: Nicotinamide ribonucleotide phosphohydrolase | H2O + NMN → Phosphate + N Ribosylnicotinamide C11H15N2O5 | cytosol | 3.1.3.5 | AZF00_RS08115 [WP_008247750_1] or sucC [WP_008249944_1] | -
NP1: Nucleotide phosphatase | H+ + Nicotinate + Alpha-D-Ribose 1-phosphate → Phosphate + Nicotinate D-ribonucleoside | cytosol | 2.4.2.1 | - | -
NICRNS: Nicotinate D-ribonucleotide synthase (ATP) | ATP + Nicotinate D-ribonucleoside → ADP + H+ + Nicotinate D-ribonucleotide | cytosol | 2.7.1.173 | AZF00_RS08115 [WP_008247750_1] or sucC [WP_008249944_1] | -

Genes: AZF00_RS14160, AZF00_RS08115, sucC